Pathway: ABC transporters - Chryseobacterium scophthalmum
KEGG pathway csco02010
Organism: Chryseobacterium scophthalmum (Prokaryotes > Bacteria > Bacteroidota > Chryseobacterium)
Genes are placed on KEGG's reference pathway by orthology. The organism may not use every step.
Only part of this genome's gene assignments is listed here.
Class: Environmental Information Processing > Membrane transport

The ATP-binding cassette (ABC) transporters form one of the largest known protein families, and are widespread in bacteria, archaea, and eukaryotes. They couple ATP hydrolysis to active transport of a wide variety of substrates such as ions, sugars, lipids, sterols, peptides, proteins, and drugs. The structure of a prokaryotic ABC transporter usually consists of three components; typically two integral membrane proteins each having six transmembrane segments, two peripheral proteins that bind and hydrolyze ATP, and a periplasmic (or lipoprotein) substrate-binding protein. Many of the genes for the three components form operons as in fact observed in many bacterial and archaeal genomes. On the other hand, in a typical eukaryotic ABC transporter, the membrane spanning protein and the ATP-binding protein are fused, forming a multi-domain protein with the membrane-spanning domain (MSD) and the nucleotide-binding domain (NBD).

Interactions and regulation (reference wiring, genes placed by orthology):
* Lipopolysaccharide is linked to the complex of ACLB9Y_16335 [wzt] + ACLB9Y_16330 [wzm] (relation type not given).
* Lipopolysaccharide is linked to the complex of ACLB9Y_12680 [lptB] + ACLB9Y_16730 [lptG] (relation type not given).
* Betaine/Choline/L-Proline is linked to ACLB9Y_02685 [proV] (relation type not given).
* D-Methionine is linked to the complex of metI + metQ (relation type not given).

Genes:
* ACLB9Y_02685: quaternary amine ABC transporter ATP-binding protein [K02000; EC 7.6.2.9]
* metI (ACLB9Y_10380): D-methionine transport system permease protein [K02072]
* metQ (ACLB9Y_10385): D-methionine transport system substrate-binding protein [K02073]
* ACLB9Y_12680: ATP-binding cassette domain-containing protein [K06861; EC 7.5.2.5]
* ACLB9Y_16330: ABC transporter permease [K09690]
* ACLB9Y_16335: ABC transporter ATP-binding protein [K09691; EC 7.5.2.14]
* ACLB9Y_16685: ABC transporter ATP-binding protein [K11085; EC 7.5.2.6]
* ACLB9Y_16730: LptF/LptG family permease [K11720]
